hexaprenyl diphosphate biosynthesis

Organism: Ricinus communis
Source: CastorbeanCyc enzyme list, placed on PMN pathways by enzyme name (computationally predicted pathway/genome database)

Identifier: HEXPPSYN-PWY
Pathway class: All-trans Polyprenyl Diphosphate Biosynthesis
Linked pathways: (2E,6E)-farnesyl diphosphate -> trans, trans-farnesyl diphosphate biosynthesis -> superpathway of ergosterol biosynthesis I; all-trans-hexaprenyl diphosphate -> ubiquinol-6 biosynthesis from 4-hydroxybenzoate (eukaryotic) -> ubiquinol-6 biosynthesis from 4-aminobenzoate (yeast)
Evidence in the reference record: computational

Summary (from the reference record of this pathway):
In this pathway multiple units of isopentenyl diphosphate (IPP) undergo a series of polymerizations to form a polyisoprenoid chain.

The sequential addition of isoprenyl units to (2E,6E)-farnesyl diphosphate is performed by polyprenyl diphosphate synthase enzymes such as the Escherichia coli enzyme octaprenyl diphosphate synthase.

Additional isoprenoid units are added to a maximal length that is determined by the specific enzyme. Most organisms generate polyprenyl chains of predominantly one length. Once completed, the polyprenyl chain is incorporated into other molecules, such as quinones. The enzyme that attaches the polyprenyl chain to the quinone precursor molecule does not have a preference towards a particular length. Thus, the length of the polyprenyl chain in the mature quinone molecule is determined by the predominant polyprenyl diphosphate synthase enzyme of the organism.

In most organisms there is one type of a predominant quinone, with a specific polyprenyl chain length. However, most organisms also have minor amounts of quinones with a different polyprenyl chain length. Quinones that contain a chain of 6 isoprenyl units are not common in bacteria, although they are quite common in yeast. Among the bacteria whose primary quinone contains a 6-isoprenyl chain are members of the Gram-negative genera Helicobacter pylori [PMID 8674971], Capnocytophaga and Desulfovibrio, as well as some members of the Gram-positive genus Staphylococcus. For a review detailing the polyprenyl chain length distribution in different bacteria, see [PMID 7022156].

In Saccharomyces cerevisiae the initial addition of two isoprenyl units to form (2E,6E)-farnesyl diphosphate is catalyzed by farnesyl diphosphate synthase, encoded by FPP1. An additional unit is added by farnesyltranstransferase (encoded by BTS1), resulting in formation of geranylgeranyl diphosphate. The last enzyme in this pathway is hexaprenyl diphosphate synthase (encoded by COQ1), which adds additional isoprenoid units to a maximal length of 6 units. When yeast COQ1 mutants are complemented with homologs from other organisms, ubiquinone biosynthesis is restored, but the tail lenghth of the quinone depends on the source of the enzyme [PMID 9324242].

Reactions in order:
1. (2E,6E)-farnesyl diphosphate + 3 3-methylbut-3-en-1-yl diphosphate => all-trans-hexaprenyl diphosphate + 3 diphosphate (EC 2.5.1.83; TRANS-PENTAPRENYLTRANSFERASE-RXN)
   enzyme: hexaprenyl-diphosphate synthase, encoded by 29989.T000019

Genes (1): 29989.T000019
